One subsystem of 2714353.3 (emmamglass/ProbioticsAndWomensHealth), a genome-scale metabolic model of Vescimonas fastidiosa: 3 reactions and 4 genes.
The model file names no subsystems; reactions are grouped by the subsystem or pathway that their identifiers have in BiGG, VMH, KEGG or MetaCyc, so a group may be only a fragment of its pathway.
Identifiers like ova:OBV_16230 are KEGG genes, often of other species, which seem to stand in for this genome's matching genes.

1. (S)-3-Hydroxybutanoyl-CoA:NADP+ oxidoreductase, EC 1.1.1.157
   NADPH + H+ + Acetoacetyl-CoA <-> (S)-3-Hydroxybutyryl-CoA + NADP  (cytosol)
   Genes: ova:OBV_16230

2. 4-Carboxymuconolactone carboxy-lyase, EC 4.1.1.44
   4-Carboxymuconolactone + H+ -> 3-oxoadipate-enol-lactone + CO2  (cytosol)
   Genes: vbc:C5Q97_18630

3. 4-Carboxymethylbut-3-en-4-olide enol-lactonohydrolase, EC 3.1.1.24
   3-oxoadipate-enol-lactone + H2O <-> 3-Oxoadipate + H+  (cytosol)
   Genes: tpyo:X956_01510 or abra:BN85309250

Genes: ova:OBV_16230, vbc:C5Q97_18630, tpyo:X956_01510, abra:BN85309250

Subsystem: Benzoate degradation